Selenocompound metabolism in unclassified RF39 Mollicutes (metagenomic species pangenome msp_1252)
Subsystem of Gut microbiome atlas model msp_1252, a genome-scale metabolic model of unclassified RF39 Mollicutes (metagenomic species pangenome msp_1252). It holds 5 reactions.
The model file names no subsystems; reactions are grouped by the subsystem or pathway that their identifiers have in BiGG, VMH, KEGG or MetaCyc, so a group may be only a fragment of its pathway.

- H2O + Selenomethionine <-> NH3 + 2-Oxobutyrate + Methaneselenol in the cytosol. Selenomethionine methanethiol-lyase (deaminating) (EC 4.4.1.11), no gene assigned.
- ATP + Selenate <-> PPi + Adenylylselenate in the cytosol. ATP:sulfate adenylyltransferase (EC 2.7.7.4), no gene assigned.
- Selenocysteine + O-Succinylhomoserine <-> Succinate + H+ + Selenocystathionine in the cytosol. O-Succinyl-L-homoserine succinate-lyase (adding cysteine) (EC 2.5.1.48), no gene assigned.
- Selenocysteine + O-Phosphorylhomoserine <-> Phosphate + H+ + Selenocystathionine in the cytosol. O-Phosphorylhomoserine succinate-lyase (adding cysteine) (EC 2.5.1.48), no gene assigned.
- 3 NADPH + 3 H+ + Selenite -> 3 H2O + 3 NADP + Selenide in the cytosol. Hydrogen selenide:NADP+ oxidoreductase (EC 1.8.1.-), no gene assigned.